Purine metabolism in Edaphobacillus lindanitolerans MNA4
Subsystem of EMBL GEMs Edaphobacillus lindanitolerans MNA4, a genome-scale metabolic model of Edaphobacillus lindanitolerans MNA4. It holds 3 reactions and 3 genes.
The model file names no subsystems; reactions are grouped by the subsystem or pathway that their identifiers have in BiGG, VMH, KEGG or MetaCyc, so a group may be only a fragment of its pathway.

- ATP + Deoxyadenosine -> ADP + DAMP + H+ in the cytosol. Deoxyadenosine kinase (EC 2.7.1.76), encoded by WP_076760215.1.
- ATP + Deoxyguanosine -> ADP + DGMP + H+ in the cytosol. Deoxyguanosine kinase (EC 2.7.1.113, 2.7.1.145, 2.7.1.74), encoded by WP_076760217.1.
- ATP + IDP -> ADP + ITP in the cytosol. Nucleoside diphosphate kinase  ATPIDP (EC 2.7.4.6), encoded by WP_076756405.1.